Protein homeostasis > autophagy > phagophore expansion > ATG12-ATG5-ATG16 conjugation system > regulatory factor (ATG16)
Amborella trichopoda, MapMan bin assignment (PLAZA 5.0)

Identifier: 19.3.3.3.3
Parent bin: Protein homeostasis > autophagy > phagophore expansion > ATG12-ATG5-ATG16 conjugation system

Genes assigned to this bin (1):
- ATR0580G338
